Regulon: AALP_AA8G109000 targets
Species: Arabis alpina
Database: PlantRegMap
Method: promoter scan with the factor's binding motif, no further support

Genes with the motif in their promoter (530):
AALP_AA6G196200, AALP_AA8G035800, AALP_AA4G060400, AALP_AAs67983U000100, AALP_AA6G126100, AALP_AA3G346700, AALP_AA8G088100, AALP_AA6G166100, AALP_AAs40503U000500, AALP_AA7G231200, AALP_AA6G068900, AALP_AA3G074900, AALP_AA8G031800, AALP_AA3G062300, AALP_AA4G000500, AALP_AA5G211600, AALP_AA6G157000, AALP_AA2G209800, AALP_AA6G190600, AALP_AAs58985U000100, AALP_AA8G037500, AALP_AAs74380U000100, SPL12, AALP_AA8G319000, AALP_AA4G051100,
AALP_AAs67487U000100, AALP_AA8G207600, AALP_AA8G484700, AALP_AA4G112200, AALP_AA4G238800, AALP_AA1G097600, AALP_AA6G246700, AALP_AA5G149600, AALP_AA8G417000, AALP_AA2G030800, AALP_AA5G230300, AALP_AA2G081500, AALP_AA7G268200, AALP_AA2G075800, AALP_AA5G046000, AALP_AA7G219700, AALP_AA6G193400, AALP_AA5G240400, AALP_AAs68017U000100, AALP_AA2G008800, AALP_AA1G292600, AALP_AA5G037300, AALP_AA7G145200, AALP_AAs68437U000300, AALP_AA8G187500,
AALP_AA4G242200, AALP_AA4G015400, AALP_AA7G096500, AALP_AA3G160200, AALP_AA6G106500, AALP_AA4G112900, AALP_AA2G060000, AALP_AA8G382800, AALP_AA6G052900, AALP_AAs46602U000100, AALP_AA4G061300, AALP_AA1G178600, AALP_AA8G337500, AALP_AA4G194800, AALP_AA6G185500, AALP_AA1G274100, AALP_AA5G217600, AALP_AA6G122900, AALP_AAs72716U000200, AALP_AA4G114700, AALP_AAs43932U000200, AALP_AA8G336000, AALP_AA8G159500, AALP_AAs52786U000200, AALP_AA6G142900,
AALP_AA8G307100, AALP_AA8G439400, AALP_AAs48021U000700, AALP_AA3G054600, AALP_AA8G288300, AALP_AA6G359700, AALP_AA8G341200, AALP_AA8G199200, AALP_AA7G172500, AALP_AA2G046300, AALP_AA8G343900, AALP_AA6G154300, AALP_AA1G282400, AALP_AA1G227400, AALP_AA1G019500, AALP_AA4G265600, AALP_AA6G349500, AALP_AA4G146300, AALP_AA3G373400, AALP_AAs39993U000400, AALP_AA5G183200, AALP_AA3G264200, AALP_AAs46761U000100, AALP_AA2G140000, AALP_AA7G078000,
AALP_AA3G002000, AALP_AA8G173200, AALP_AA6G268200, AALP_AA3G083500, AALP_AA6G351100, AALP_AA4G017700, AALP_AA2G140500, AALP_AA3G093200, AALP_AA6G041700, AALP_AA3G019400, AALP_AA1G193300, AALP_AAs61042U000100, AALP_AA8G246400, AALP_AA4G130800, AALP_AA7G148800, AALP_AA1G236300, AALP_AA1G221100, AALP_AA8G246500, AALP_AA8G438900, AALP_AA3G127300, AALP_AA6G001400, AALP_AA3G105800, AALP_AA1G051900, AALP_AA6G146900, AALP_AA1G181200,
AALP_AA6G146300, AALP_AA1G120000, AALP_AA4G187900, AALP_AA2G027500, AALP_AA1G205500, AALP_AAs56901U000700, AALP_AA3G285100, AALP_AA1G315700, AALP_AA2G002500, AALP_AA8G151200, AALP_AA7G205000, AALP_AA8G219300, AALP_AA8G178000, AALP_AA8G314400, AALP_AA6G023400, AALP_AAs48547U000300, AALP_AA4G013400, AALP_AA1G097900, AALP_AA6G059700, AALP_AA6G349600, AALP_AA8G451300, AALP_AA3G275200, AALP_AA4G026400, AALP_AA8G137400, AALP_AA8G061800,
AALP_AA5G253300, AALP_AA3G278100, AALP_AA3G219700, AALP_AAs42659U000100, AALP_AAs73797U000100, AALP_AA8G490100, AALP_AAs72707U000100, AALP_AA8G284700, AALP_AAs46422U000100, AALP_AA6G324400, AALP_AA8G144100, AALP_AA6G191100, AALP_AA1G177400, AALP_AAs40209U000100, AALP_AAs71034U000100, AALP_AA3G254000, AALP_AA8G375900, AALP_AA8G511300, AALP_AA3G252400, AALP_AAs62636U000100, AALP_AA7G211100, AALP_AA1G312200, AALP_AA7G277400, AALP_AA1G135200, AALP_AA4G045800,
AALP_AA3G056100, AALP_AA8G266800, AALP_AA7G115100, AALP_AA5G102900, AALP_AAs46524U000300, AALP_AAs49362U000300, AALP_AA8G040700, AALP_AA6G220100, AALP_AAs52007U000500, AALP_AA1G263000, AALP_AA3G109600, AALP_AAs53541U000100, AALP_AAs74635U000300, AALP_AA5G165700, AALP_AAs73148U000100, AALP_AA4G242300, AALP_AA8G233800, AALP_AA6G181900, AALP_AA1G283500, AALP_AA3G278800, AALP_AA6G242600, AALP_AA3G301500, AALP_AA5G062100, AALP_AA1G013700, AALP_AA6G219900,
AALP_AA8G143200, AALP_AA7G053700, AALP_AA1G188400, AALP_AA2G181300, AALP_AA5G054800, AALP_AA8G256100, AALP_AA3G255000, AALP_AA8G094500, AALP_AA6G217300, AALP_AA2G106100, AALP_AA6G204700, AALP_AA7G196500, AALP_AA2G222600, AALP_AA4G098200, AALP_AA8G448100, AALP_AA2G045000, AALP_AA4G184900, AALP_AA8G207400, AALP_AAs49101U000200, AALP_AA1G211700, AALP_AA7G102800, AALP_AA2G091600, AALP_AAs73642U000100, AALP_AAs43932U000100, AALP_AA3G185800,
AALP_AA5G178200, AALP_AA6G261600, AALP_AA1G202300, AALP_AA4G135600, AALP_AA5G087200, AALP_AAs40564U000100, AALP_AA8G100000, AALP_AAs50814U000200, AALP_AA5G154100, AALP_AA6G301300, AALP_AA2G006300, AALP_AA1G289500, AALP_AA8G013800, AALP_AA3G096100, AALP_AA2G122900, AALP_AA5G229800, AALP_AA3G269400, AALP_AA2G117000, AALP_AA3G201300, AALP_AA8G450700, AALP_AA5G106200, AALP_AA2G116800, AALP_AAs57569U000100, AALP_AA7G177900, AALP_AA8G325700,
AALP_AA8G040600, AALP_AA7G141500, AALP_AA8G304500, AALP_AAs61219U000100, AALP_AA6G196100, AALP_AA5G217800, AALP_AA5G011600, AALP_AA2G048900, AALP_AA1G221000, AALP_AA8G494300, AALP_AA8G144200, AALP_AA8G254600, AALP_AA1G261500, AALP_AA6G235700, AALP_AA8G129100, AALP_AA1G164400, AALP_AA6G121600, AALP_AA4G238300, AALP_AAs62834U000100, AALP_AA8G107300, AALP_AA8G147300, AALP_AA4G103400, AALP_AA7G184500, AALP_AAs71412U000100, AALP_AA5G229500,
AALP_AA8G329800, AALP_AAs67888U000200, AALP_AA8G011500, AALP_AA6G307500, AALP_AA5G124200, AALP_AA1G072900, AALP_AA4G148400, AALP_AA4G062200, AALP_AA3G186200, AALP_AA8G276500, AALP_AA4G261400, AALP_AA7G142200, AALP_AA2G022500, AALP_AA8G509700, AALP_AA6G234500, AALP_AA3G268800, AALP_AA6G350200, AALP_AA6G238100, AALP_AA4G011900, AALP_AA8G288200, AALP_AA8G361200, AALP_AA2G000600, AALP_AA5G168600, AALP_AAs55428U000400, AALP_AA6G104900,
AALP_AA2G114300, AALP_AA7G185800, AALP_AAs49979U000100, AALP_AAs67754U000100, AALP_AA3G261400, AALP_AA8G294200, AALP_AA7G009400, AALP_AA2G224400, AALP_AAs46448U000200, AALP_AA6G211200, AALP_AAs70172U000100, AALP_AA8G008500, AALP_AAs65069U000100, AALP_AA5G161000, AALP_AAs59243U000100, AALP_AAs47082U000100, AALP_AA6G212300, AALP_AA6G230500, AALP_AAs52028U000100, AALP_AAs65005U000100, AALP_AA4G133500, AALP_AA6G183500, AALP_AA1G173500, AALP_AA4G152000, AALP_AA8G041300,
AALP_AA7G110000, AALP_AAs39512U000100, AALP_AAs73216U000100, AALP_AA7G078500, AALP_AA3G121600, AALP_AA2G089900, AALP_AA1G104500, AALP_AA7G008100, AALP_AA4G196400, AALP_AA2G025800, AALP_AA6G263300, AALP_AAs60111U000100, AALP_AA6G200700, AALP_AA8G317800, AALP_AA5G103300, AALP_AA4G114600, AALP_AA7G009000, AALP_AA2G086500, AALP_AA5G217700, AALP_AAs50665U000300, AALP_AA8G130100, AALP_AA5G182600, AALP_AA7G279400, AALP_AAs59358U000100, AALP_AAs73017U000100,
AALP_AA8G409900, AALP_AA7G173300, AALP_AAs71731U000100, AALP_AAs55588U000100, AALP_AA2G034900, AALP_AA5G168400, AALP_AAs67244U000100, AALP_AA8G496800, AALP_AA4G032500, AALP_AA8G245800, AALP_AA8G432000, AALP_AA5G046500, AALP_AA1G107300, AALP_AA7G012200, AALP_AA5G106500, AALP_AA2G208300, AALP_AAs67805U000100, AALP_AAs48625U000100, AALP_AA3G056500, AALP_AA8G341900, AALP_AA8G370600, AALP_AA7G276000, SPL6, AALP_AA7G213900, AALP_AA8G235500,
AALP_AA6G099500, AALP_AA2G104200, AALP_AA4G191200, AALP_AA1G137600, AALP_AA6G345300, AALP_AA6G346400, AALP_AAs74414U000100, AALP_AA3G009900, AALP_AA7G016000, AALP_AA1G023300, AALP_AAs69305U000100, AALP_AAs71059U000300, AALP_AA7G060400, AALP_AA1G267200, AALP_AAs50735U001000, AALP_AAs50902U000600, AALP_AAs55884U000100, AALP_AA2G225000, AALP_AA4G015500, AALP_AA1G103000, AALP_AAs67487U000300, AALP_AA1G331700, AALP_AA4G146400, AALP_AA3G247200, AALP_AA4G106000,
AALP_AA6G087400, AALP_AA2G022400, AALP_AAs66606U000100, AALP_AA3G215100, AALP_AA5G274000, AALP_AAs50616U000100, AALP_AA2G105900, AALP_AAs44457U000100, AALP_AA7G152700, AALP_AA1G299200, AALP_AA8G271200, AALP_AA3G335800, AALP_AA3G287200, AALP_AA3G045800, AALP_AA1G222800, AALP_AAs73682U000100, AALP_AAs49106U000100, AALP_AA3G370700, AALP_AA5G162700, AALP_AA7G193400, AALP_AAs50665U000700, AALP_AA8G065600, AALP_AA3G368200, AALP_AAs51720U000700, AALP_AA7G061300,
AALP_AAs65278U000400, AALP_AA3G257700, AALP_AA1G272500, AALP_AA4G143600, AALP_AAs67532U001100, AALP_AA3G023900, AALP_AA7G009100, AALP_AA6G235000, AALP_AAs50253U000100, AALP_AA7G236500, AALP_AA6G063200, AALP_AAs49655U000100, AALP_AA8G480600, AALP_AA3G293000, AALP_AA1G155600, AALP_AA1G128000, AALP_AA8G015300, AALP_AA8G389300, AALP_AA3G273800, AALP_AA4G136800, AALP_AA2G081600, AALP_AA5G110300, AALP_AA3G077100, AALP_AAs73359U000200, AALP_AA3G158400,
AALP_AA2G140100, AALP_AA3G279400, AALP_AAs60104U000200, AALP_AA7G053200, AALP_AA8G510300, AALP_AA6G324600, AALP_AA4G240000, AALP_AA3G010000, AALP_AA7G251500, AALP_AA7G146800, AALP_AA8G221900, AALP_AA2G172600, AALP_AA7G055600, AALP_AA5G027500, AALP_AA1G242600, AALP_AA1G331800, AALP_AA8G050700, AALP_AA6G020600, AALP_AA1G239200, AALP_AA6G195200, AALP_AA4G017400, AALP_AA2G240500, AALP_AA1G166800, AALP_AA3G167800, AALP_AA6G210700,
AALP_AA7G122200, AALP_AA5G274300, AALP_AA1G010100, AALP_AA4G095700, AALP_AA3G295600, AALP_AA3G145800, AALP_AA4G017600, AALP_AA8G099600, AALP_AA3G121700, AALP_AA7G145100, AALP_AA7G109500, AALP_AA2G051600, AALP_AA1G031600, AALP_AAs39993U000300, AALP_AA1G276200, AALP_AAs55578U000100, AALP_AA3G072900, AALP_AA5G002100, AALP_AA5G207600, AALP_AA3G215000, AALP_AA8G223700, AALP_AA7G120500, AALP_AAs61459U000400, AALP_AA8G398100, AALP_AA8G430300,
AALP_AA8G435300, AALP_AA4G040200, AALP_AA8G410700, AALP_AA8G495600, AALP_AA1G206500, AALP_AA8G150700, AALP_AA3G188600, AALP_AA2G084500, AALP_AA2G257300, AALP_AA3G283200, AALP_AA5G151600, AALP_AAs49767U000400, AALP_AA7G014500, AALP_AA2G023700, AALP_AA3G182900, AALP_AA8G414400, AALP_AA3G301400, AALP_AAs71812U000100, AALP_AA3G166300, AALP_AA4G026700, AALP_AA8G038800, AALP_AA8G047400, AALP_AA1G106200, AALP_AA3G249500, AALP_AA5G222400,
AALP_AA7G251400, AALP_AA3G192500, AALP_AA3G160600, AALP_AAs57561U000200, AALP_AA5G141700
